Organism: Oryza australiensis

Inferred computationally, by protein orthology, from the curated rice pathway; names of forms and residue numbers follow that pathway's proteins.

Steps (the source gives no order):

Step 1: Formation of L-Asn catalyzed by asparagine synthase
Inputs: L-Gln + L-Asp + ATP + H2O
Outputs: PPi + L-Glu + L-Asn + AMP
Compartment: cytosol
Enzyme or catalyst: asparagine synthetase, asparagine synthase (glutamine-hydrolyzing) activity (EC 6.3.5.4)
Where:
  L-Gln = L-glutamine zwitterion
  L-Asp = L-aspartate(1-)
  L-Glu = L-glutamate(1-)
  L-Asn = L-asparagine zwitterion
  asparagine synthetase = any of Homologues of asparagine synthetase, Homologues of asparagine synthase family protein
  Homologues of asparagine synthetase = any of AuLcomp17944_c0_seq1, AuLcomp17938_c0_seq1
  Homologues of asparagine synthase family protein = any of AuLcomp74466_c0_seq1, AuLcomp74507_c0_seq1
Follows, from another pathway: Aspartate aminotransferase

Step 2: Aspartate--ammonia ligase
Inputs: L-Asp + NH3 + ATP
Outputs: PPi + L-Asn + AMP
Compartment: cytosol
Enzyme or catalyst: asparagine synthetase, aspartate-ammonia ligase activity (EC 6.3.1.1)

Members (4): AuLcomp17938_c0_seq1, AuLcomp17944_c0_seq1, AuLcomp74466_c0_seq1, AuLcomp74507_c0_seq1

Pathway: Asparagine biosynthesis III
Plant Reactome R-OAU-1119354; GO: L-asparagine biosynthetic process (GO:0070981)

Parent pathway: Amino acid biosynthesis